FAD biosynthesis in [Collinsella] massiliensis

Class: Cofactor biosynthesis. Proteins placed by automatic annotation (unreviewed entries).

Sub-pathway: FAD from FMN
Step 1 of 1: FAD synthase (EC 2.7.7.2); riboflavin kinase (EC 2.7.1.26). Genes: B5G02_03130 (A0A1Y3Y4H9)
  FMN + ATP + H(+) = FAD + diphosphate [RHEA:17237]
  riboflavin + ATP = FMN + ADP + H(+) [RHEA:14357]
